A KEGG organism pathway
Organism: Corynebacterium rouxii (Prokaryotes > Bacteria > Actinomycetota > Corynebacterium)
Genes are placed on KEGG's reference pathway by orthology. The organism may not use every step.
Only part of this genome's gene assignments is listed here.

Reaction sequence 1:
1) Propanoyl-CoA => (S)-Methylmalonyl-CoA. ATP + Propanoyl-CoA + HCO3- <=> ADP + Orthophosphate + (S)-Methylmalonyl-CoA (R01859, EC 6.4.1.3). Catalysed by acetyl-CoA/propionyl-CoA/long-chain acyl-CoA carboxylase, biotin carboxylase, biotin carboxyl carrier protein: FRC0190_00657; propionyl-CoA/long-chain acyl-CoA carboxylase carboxyl transferase subunit: FRC0190_00667, FRC0190_00670.
2) (S)-Methylmalonyl-CoA <=> (R)-Methylmalonyl-CoA. (R)-Methylmalonyl-CoA <=> (S)-Methylmalonyl-CoA (R02765, EC 5.1.99.1). Catalysed by methylmalonyl-CoA/ethylmalonyl-CoA epimerase: FRC0190_01019.
3) (R)-Methylmalonyl-CoA <=> Succinyl-CoA (R00833, EC 5.4.99.2). Catalysed by methylmalonyl-CoA mutase: FRC0190_01246, FRC0190_01247.

Further reactions:
(Z)-But-2-ene-1,2,3-tricarboxylate <=> (2S,3R)-3-Hydroxybutane-1,2,3-tricarboxylate. (2S,3R)-3-Hydroxybutane-1,2,3-tricarboxylate <=> (Z)-But-2-ene-1,2,3-tricarboxylate + H2O (R04425, EC 4.2.1.99). Catalysed by aconitate hydratase A / 2-methylisocitrate dehydratase: FRC0190_01257.
Propanoyl phosphate <=> Propanoyl-CoA. Propanoyl-CoA + Orthophosphate <=> Propanoyl phosphate + CoA (R00921, EC 2.3.1.8). Catalysed by phosphate acetyltransferase: FRC0190_02089.
2-Oxobutanoate <=> Propanoyl-CoA. 2-Oxobutanoate + CoA <=> Propanoyl-CoA + Formate (R06987, EC 2.3.1.54). Catalysed by formate C-acetyltransferase: FRC0190_00379.
Enzyme N6-(dihydrolipoyl)lysine => Enzyme N6-(lipoyl)lysine. Enzyme N6-(dihydrolipoyl)lysine + NAD+ <=> Enzyme N6-(lipoyl)lysine + NADH + H+ (R07618, EC 1.8.1.4). Catalysed by dihydrolipoyl dehydrogenase: FRC0190_00365.
Propanoate <=> Propanoyl phosphate. ATP + Propanoate <=> ADP + Propanoyl phosphate (R01353, EC 2.7.2.1). Catalysed by acetate kinase: FRC0190_02088.
Acetyl-CoA => Malonyl-CoA. ATP + Acetyl-CoA + HCO3- <=> ADP + Orthophosphate + Malonyl-CoA (R00742, EC 6.4.1.2). Catalysed by acetyl-CoA/propionyl-CoA/long-chain acyl-CoA carboxylase, biotin carboxylase, biotin carboxyl carrier protein: FRC0190_00657.
Malonyl-CoA <=> Acetyl-CoA. Malonyl-CoA + Pyruvate <=> Acetyl-CoA + Oxaloacetate (R00353, EC 2.1.3.1). Catalysed by methylmalonyl-CoA carboxyltransferase 5S subunit: FRC0190_00731; methylmalonyl-CoA carboxyltransferase 12S subunit: FRC0190_00732, FRC0190_00733; methylmalonyl-CoA carboxyltransferase 1.3S subunit: FRC0190_00734.
(S)-Methylmalonyl-CoA <=> Propanoyl-CoA. (S)-Methylmalonyl-CoA + Pyruvate <=> Propanoyl-CoA + Oxaloacetate (R00930, EC 2.1.3.1). Catalysed by methylmalonyl-CoA carboxyltransferase 5S subunit: FRC0190_00731.
2-Hydroxybutanoic acid <=> 2-Oxobutanoate. 2-Hydroxybutanoic acid + NAD+ <=> 2-Oxobutanoate + NADH + H+ (R01000, EC 1.1.1.27). Catalysed by L-lactate dehydrogenase: FRC0190_00440, FRC0190_02280.

The pathway described above: Propanoate metabolism - Corynebacterium rouxii
KEGG pathway crf00640
Class: Metabolism > Carbohydrate metabolism
